A KEGG organism pathway
Organism: Paraburkholderia phytofirmans PsJN (Prokaryotes > Bacteria > Betaproteobacteria > Paraburkholderia)
The steps and any description are KEGG's general ones. This genome's genes are matched to them by orthology.

Reactions:
- (3S,6R)-6-Isopropenyl-3-methyl-2-oxo-oxepanone => (5R)-6-Hydroxy-5-isopropenyl-2-methylhexanoate. (3S,6R)-6-Isopropenyl-3-methyl-2-oxo-oxepanone + H2O <=> (5R)-6-Hydroxy-5-isopropenyl-2-methylhexanoate (R06391, EC 3.1.1.83). Catalysed by epsilon-lactone hydrolase: Bphyt_0635.
- (4R,7R)-4-Isopropenyl-7-methyl-2-oxo-oxepanone => (3R)-6-Hydroxy-3-isopropenyl-heptanoate. (4R,7R)-4-Isopropenyl-7-methyl-2-oxo-oxepanone + H2O <=> (3R)-6-Hydroxy-3-isopropenyl-heptanoate (R06390, EC 3.1.1.83). Catalysed by epsilon-lactone hydrolase: Bphyt_0635.
- Perillyl aldehyde => Perillic acid. Perillyl aldehyde + H2O + NAD+ <=> Perillic acid + NADH + H+ (R06366, EC 1.2.1.3). Catalysed by aldehyde dehydrogenase (NAD+): Bphyt_5195, Bphyt_6154, Bphyt_6025, Bphyt_1095, Bphyt_7193, Bphyt_5518, Bphyt_1517.
- (3S,6S)-6-Isopropenyl-3-methyl-2-oxo-oxepanone => (5S)-6-Hydroxy-5-isopropenyl-2-methylhexanoate. (3S,6S)-6-Isopropenyl-3-methyl-2-oxo-oxepanone + H2O <=> (5S)-6-Hydroxy-5-isopropenyl-2-methylhexanoate (R06393, EC 3.1.1.83). Catalysed by epsilon-lactone hydrolase: Bphyt_0635.
- (4S,7R)-4-Isopropenyl-7-methyl-2-oxo-oxepanone => (3S)-6-Hydroxy-3-isopropenyl-heptanoate. (4S,7R)-4-Isopropenyl-7-methyl-2-oxo-oxepanone + H2O <=> (3S)-6-Hydroxy-3-isopropenyl-heptanoate (R06392, EC 3.1.1.83). Catalysed by epsilon-lactone hydrolase: Bphyt_0635.

Compounds on the reference map, across all species:
(S)-Limonene; (-)-trans-Carveol; (-)-Carvone; (-)-Perillyl alcohol; Perillyl aldehyde; (R)-Limonene; Limonene-1,2-epoxide; Limonene-1,2-diol; (+)-(S)-Carvone; (4R,6R)-cis-Carveol; (1R,2R,4R)-Dihydrocarveol; (1R,2S,4R)-Neo-dihydrocarveol; (1R,4R)-Dihydrocarvone; (1S,2S,4R)-Iso-dihydrocarveol; (1S,2R,4R)-Neoiso-dihydrocarveol; (1S,4R)-Iso-dihydrocarvone; (4R,7R)-4-Isopropenyl-7-methyl-2-oxo-oxepanone; (3S,6R)-6-Isopropenyl-3-methyl-2-oxo-oxepanone; (3R)-6-Hydroxy-3-isopropenyl-heptanoate; (3R)-3-Isopropenyl-6-oxoheptanoate; (5R)-6-Hydroxy-5-isopropenyl-2-methylhexanoate; (3R)-3-Isopropenyl-6-oxoheptanoyl-CoA; (4S,6S)-cis-Carveol; (+)-trans-Carveol; (1R,2S,4S)-Neoiso-dihydrocarveol; (1R,2R,4S)-Iso-dihydrocarveol; (1R,4S)-Iso-dihydrocarvone; (1S,2S,4S)-Dihydrocarveol; (4S,7R)-4-Isopropenyl-7-methyl-2-oxo-oxepanone; (1S,4S)-Dihydrocarvone; (1S,2R,4S)-Neo-dihydrocarveol; (3S)-6-Hydroxy-3-isopropenyl-heptanoate; (3S,6S)-6-Isopropenyl-3-methyl-2-oxo-oxepanone; (3S)-3-Isopropenyl-6-oxoheptanoate; (5S)-6-Hydroxy-5-isopropenyl-2-methylhexanoate; (3S)-3-Isopropenyl-6-oxoheptanoyl-CoA; Perillic acid; Perillyl-CoA; 2-Hydroxy-4-isopropenylcyclohexane-1-carboxyl-CoA; 4-Isopropenyl-2-oxy-cyclohexanecarboxyl-CoA; 3-Isopropenylpimelyl-CoA; (1S,4R)-1-Hydroxy-2-oxolimonene; (4R)-7-Hydroxy-4-isopropenyl-7-methyl-2-oxo-oxepanone; (4S)-Limonene-1,2-epoxide; (1R,2R,4S)-Limonene-1,2-diol; (1R,4S)-1-Hydroxy-2-oxolimonene; (4S)-7-Hydroxy-4-isopropenyl-7-methyl-2-oxo-oxepanone

The pathway described above: Limonene and pinene degradation - Paraburkholderia phytofirmans PsJN
KEGG pathway bpy00903
Class: Metabolism > Metabolism of terpenoids and polyketides
